# Peroxisome - Pyrenophora teres
KEGG pathway pte04146
Organism: Pyrenophora teres (Eukaryotes > Fungi > Ascomycetes > Dothideomycetes)
Derived from the reference map by orthology, which does not show that the pathway is active here.
Class: Cellular Processes > Transport and catabolism

Peroxisomes are essential organelles that play a key role in redox signalling and lipid homeostasis. They contribute to many crucial metabolic processes such as fatty acid oxidation, biosynthesis of ether lipids and free radical detoxification. The biogenesis of peroxisomes starts with the early peroxins PEX3, PEX16 and PEX19 and proceeds via several steps. The import of membrane proteins into peroxisomes needs PEX19 for recognition, targeting and insertion via docking at PEX3. Matrix proteins in the cytosol are recognized by peroxisomal targeting signals (PTS) and transported to the docking complex at the peroxisomal membrane. Peroxisomes' deficiencies lead to severe and often fatal inherited peroxisomal disorders (PD). PDs are usually classified in two groups. The first group is disorders of peroxisome biogenesis which include Zellweger syndrome, and the second group is single peroxisomal enzyme deficiencies.

Interactions and regulation (reference wiring, genes placed by orthology):
* Key: -> activation, -| inhibition, => induced expression, =| repressed expression, --- binding, -+- dissociation, ..> indirect effect, -/- lost interaction, ... state change.
* PTT_14548 [PEX1] is linked to PTT_17994 [PEX6] (relation type not given)
* PTT_03727 [PEX7] is linked to PTT_06994 [PEX5] (relation type not given)
* PTT_06994 [PEX5] is linked to PTT_15302 [PEX14] (relation type not given)
* PTT_07969 [PEX13] is linked to PTT_15302 [PEX14] (relation type not given)

Genes:
* PTT_07502: hypothetical protein [K00031; EC 1.1.1.42]
* PTT_04424: hypothetical protein [K00106; EC 1.17.1.4, 1.17.3.2]
* PTT_07497: hypothetical protein [K00106; EC 1.17.1.4, 1.17.3.2]
* PTT_03254: hypothetical protein [K00232; EC 1.3.3.6]
* PTT_10761: hypothetical protein [K00232; EC 1.3.3.6]
* PTT_15550: hypothetical protein [K00273; EC 1.4.3.3]
* PTT_17007: hypothetical protein [K00273; EC 1.4.3.3]
* PTT_06549: hypothetical protein [K00306; EC 1.5.3.1, 1.5.3.7]
* PTT_06553: hypothetical protein [K00306; EC 1.5.3.1, 1.5.3.7]
* PTT_11453: hypothetical protein [K00306; EC 1.5.3.1, 1.5.3.7]
* PTT_19345: hypothetical protein [K00306; EC 1.5.3.1, 1.5.3.7]
* PTT_12632: hypothetical protein [K00624; EC 2.3.1.7]
* PTT_16269: hypothetical protein [K00624; EC 2.3.1.7]
* PTT_19689: hypothetical protein [K00830; EC 2.6.1.44, 2.6.1.45, 2.6.1.51]
* PTT_08014: hypothetical protein [K00869; EC 2.7.1.36]
* PTT_08653: hypothetical protein [K01640; EC 4.1.3.4]
* PTT_06688: hypothetical protein [K01796; EC 5.1.99.4]
* PTT_14291: hypothetical protein [K01897; EC 6.2.1.3]
* PTT_19848: hypothetical protein [K01897; EC 6.2.1.3]
* PTT_15109: hypothetical protein [K03426; EC 3.6.1.22]
* PTT_08623: hypothetical protein [K03781; EC 1.11.1.6]
* PTT_13058: hypothetical protein [K03781; EC 1.11.1.6]
* PTT_14006: hypothetical protein [K03781; EC 1.11.1.6]
* PTT_17818: hypothetical protein [K03781; EC 1.11.1.6]
* PTT_20132: hypothetical protein [K03781; EC 1.11.1.6]
* PTT_09330: hypothetical protein [K04564; EC 1.15.1.1]
* PTT_14443: hypothetical protein [K04564; EC 1.15.1.1]
* PTT_18747: hypothetical protein [K04564; EC 1.15.1.1]
* PTT_08464: hypothetical protein [K04565; EC 1.15.1.1]
* PTT_14133: hypothetical protein [K06664; EC 2.3.2.27, 2.3.2.36]
* PTT_12038: hypothetical protein [K07513; EC 2.3.1.16]
* PTT_17325: hypothetical protein [K07513; EC 2.3.1.16]
* PTT_19080: hypothetical protein [K07513; EC 2.3.1.16]
* PTT_19427: hypothetical protein [K07513; EC 2.3.1.16]
* PTT_11179: hypothetical protein [K08726; EC 3.3.2.10, 3.1.3.76]
* PTT_13711: hypothetical protein [K08726; EC 3.3.2.10, 3.1.3.76]
* PTT_11137: hypothetical protein [K08764; EC 2.3.1.176]
* PTT_13288: hypothetical protein [K11187; EC 1.11.1.24]
* PTT_16815: hypothetical protein [K11517; EC 1.1.3.15]
* PTT_07376: hypothetical protein [K12663; EC 5.3.3.21]
* PTT_16264: hypothetical protein [K13237; EC 1.3.1.124]
* PTT_07545: hypothetical protein [K13239; EC 5.3.3.8]
* PTT_18943: hypothetical protein [K13239; EC 5.3.3.8]
* PTT_07355: peroxin-16 [K13335]
* PTT_12465: hypothetical protein [K13336]
* PTT_17403: peroxin-19 [K13337]
* PTT_14548: hypothetical protein [K13338; EC 3.6.4.-]
* PTT_17994: hypothetical protein [K13339; EC 3.6.4.-]
* PTT_03727: peroxin-7 [K13341]
* PTT_06994: hypothetical protein [K13342]
* PTT_15302: hypothetical protein [K13343]
* PTT_07969: peroxin-13 [K13344]
* PTT_17874: peroxin-12 [K13345]
* PTT_12538: hypothetical protein [K13346; EC 2.3.2.27]
* PTT_17568: protein Mpv17 [K13348]
* PTT_09496: peroxisomal membrane protein 4 [K13350]
* PTT_10295: peroxin-11B [K13352]
* PTT_18013: hypothetical protein [K15628; EC 7.6.2.4]
* PTT_20290: hypothetical protein [K15628; EC 7.6.2.4]
